A KEGG organism pathway
Organism: Cedecea lapagei (Prokaryotes > Bacteria > Enterobacteria > Cedecea)
Projected from a reference pathway through KEGG orthologs, so not all of it need apply to this organism.

Genes
* nth (NCTC11466_02561): Endonuclease III [K10773; EC 3.2.2.-, 4.2.99.18]
* ung (NCTC11466_00897): Uracil-DNA glycosylase [K03648; EC 3.2.2.27]
* mutY (NCTC11466_00579): A/G-specific adenine glycosylase [K03575; EC 3.2.2.31]
* mutM (NCTC11466_04538): Formamidopyrimidine-DNA glycosylase [K10563; EC 3.2.2.23, 4.2.99.18]
* nei (NCTC11466_03255): DNA glycosylase/AP lyase Nei [K05522; EC 3.2.2.-, 4.2.99.18]
* alkA (NCTC11466_01479): DNA-3-methyladenine glycosylase 2 [K01247; EC 3.2.2.21]
* tag (NCTC11466_04708): DNA-3-methyladenine glycosylase 1 [K01246; EC 3.2.2.20]
* mug (NCTC11466_03978): G/U mismatch-specific DNA glycosylase [K03649; EC 3.2.2.28]
* xthA (NCTC11466_02673): Exodeoxyribonuclease III [K01142; EC 3.1.11.2]
* nfo (NCTC11466_01390): Endonuclease 4 [K01151; EC 3.1.21.2]
* polA (NCTC11466_04601): DNA polymerase I [K02335; EC 2.7.7.7]
* recJ (NCTC11466_00637): Single-stranded-DNA-specific exonuclease recJ [K07462; EC 3.1.-.-]
* ligA_2 (NCTC11466_01181): DNA ligase [K01972; EC 6.5.1.2]
* ligB (NCTC11466_04573): DNA ligase [K01972; EC 6.5.1.2]

This pathway is Base excision repair - Cedecea lapagei.
KEGG pathway clap03410
Class: Genetic Information Processing > Replication and repair

Base excision repair (BER) is the predominant DNA damage repair pathway for the processing of small base lesions, derived from oxidation and alkylation damages. BER is normally defined as DNA repair initiated by lesion-specific DNA glycosylases and completed by either of the two sub-pathways: short-patch BER where only one nucleotide is replaced and long-patch BER where 2-13 nucleotides are replaced. Each sub-pathway of BER relies on the formation of protein complexes that assemble at the site of the DNA lesion and facilitate repair in a coordinated fashion. This process of complex formation appears to provide an increase in specificity and efficiency to the BER pathway, thereby facilitating the maintenance of genome integrity by preventing the accumulation of highly toxic repair intermediates.
